# Cytoskeleton organisation > microtubular network > microtubule Tubulin heterodimer formation > Augmin gamma-Tubulin Ring Complex recruiting complex > component AUG6

Organism: Anthoceros agrestis
Source: MapMan bin assignment (PLAZA 5.0)

Genes assigned to this bin (1):
- AagrBONN_evm.TU.Sc2ySwM_228.437

Identifier: 20.1.2.2.6
Parent bin: Cytoskeleton organisation > microtubular network > microtubule Tubulin heterodimer formation > Augmin gamma-Tubulin Ring Complex recruiting complex
